L-phenylalanine biosynthesis in Pelistega suis

Class: Amino-acid biosynthesis. Proteins placed by automatic annotation (unreviewed entries).

Sub-pathway: phenylpyruvate from prephenate
Step 1 of 1: prephenate dehydratase (EC 4.2.1.51); chorismate mutase (EC 5.4.99.5). Genes: pheA (HKX39_09480, A0A849P8S2)
  prephenate + H(+) = 3-phenylpyruvate + CO2 + H2O [RHEA:21648]
  chorismate = prephenate [RHEA:13897]
